A KEGG organism pathway
Organism: Nocardiopsis gilva (Prokaryotes > Bacteria > Actinomycetota > Nocardiopsis)
Projected from a reference pathway through KEGG orthologs, so not all of it need apply to this organism.

Reaction sequence 1:
Step 1: Pyruvate + Thiamin diphosphate => 2-(alpha-Hydroxyethyl)thiamine diphosphate. Pyruvate + Thiamin diphosphate <=> 2-(alpha-Hydroxyethyl)thiamine diphosphate + CO2 (R00014, EC 1.2.4.1). Catalysed by pyruvate dehydrogenase E1 component subunit alpha: pdhA (CDO52_01490); pyruvate dehydrogenase E1 component subunit beta: CDO52_01495.
Step 2: 2-(alpha-Hydroxyethyl)thiamine diphosphate + Enzyme N6-(lipoyl)lysine <=> [Dihydrolipoyllysine-residue acetyltransferase] S-acetyldihydrolipoyllysine + Thiamin diphosphate (R03270, EC 1.2.4.1). Catalysed by pyruvate dehydrogenase E1 component subunit alpha: pdhA; pyruvate dehydrogenase E1 component subunit beta: CDO52_01495.
Step 3: [Dihydrolipoyllysine-residue acetyltransferase] S-acetyldihydrolipoyllysine <=> Acetyl-CoA + Enzyme N6-(dihydrolipoyl)lysine. Acetyl-CoA + Enzyme N6-(dihydrolipoyl)lysine <=> CoA + [Dihydrolipoyllysine-residue acetyltransferase] S-acetyldihydrolipoyllysine (R02569, EC 2.3.1.12). Catalysed by pyruvate dehydrogenase E2 component (dihydrolipoyllysine-residue acetyltransferase): CDO52_01500.
  Alternative to steps 1-3: Pyruvate => Acetyl-CoA. Pyruvate + CoA + NAD+ <=> Acetyl-CoA + CO2 + NADH + H+ (R00209, EC 1.2.1.104). Catalysed by pyruvate dehydrogenase E1 component subunit alpha: pdhA; pyruvate dehydrogenase E1 component subunit beta: CDO52_01495; dihydrolipoyl dehydrogenase: lpdA (CDO52_11360), lpdA (CDO52_03310); pyruvate dehydrogenase E2 component (dihydrolipoyllysine-residue acetyltransferase): CDO52_01500. Alternatively: 2 Reduced ferredoxin + Acetyl-CoA + CO2 + 2 H+ <=> 2 Oxidized ferredoxin + Pyruvate + CoA (R01196, EC 1.2.7.11). Catalysed by 2-oxoglutarate/2-oxoacid ferredoxin oxidoreductase subunit alpha: CDO52_25430; 2-oxoglutarate/2-oxoacid ferredoxin oxidoreductase subunit beta: CDO52_25435.
Step 4: Enzyme N6-(dihydrolipoyl)lysine <=> Enzyme N6-(lipoyl)lysine. Enzyme N6-(dihydrolipoyl)lysine + NAD+ <=> Enzyme N6-(lipoyl)lysine + NADH + H+ (R07618, EC 1.8.1.4). Catalysed by dihydrolipoyl dehydrogenase: lpdA.

Reaction sequence 2:
Step 1: Acetyl-CoA <=> Acetyl phosphate. Acetyl-CoA + Orthophosphate <=> CoA + Acetyl phosphate (R00230, EC 2.3.1.8). Catalysed by phosphate acetyltransferase: CDO52_09385.
Step 2: Acetyl phosphate <=> Acetate. ATP + Acetate <=> ADP + Acetyl phosphate (R00315, EC 2.7.2.1). Catalysed by acetate kinase: CDO52_09390.

Reaction sequence 3:
Step 1: Phosphoenolpyruvate + CO2 => Oxaloacetate. Orthophosphate + Oxaloacetate <=> H2O + Phosphoenolpyruvate + CO2 (R00345, EC 4.1.1.31). Catalysed by phosphoenolpyruvate carboxylase: CDO52_24505.
Step 2: Oxaloacetate <=> (S)-Malate. (S)-Malate + NAD+ <=> Oxaloacetate + NADH + H+ (R00342, EC 1.1.1.37). Catalysed by malate dehydrogenase: CDO52_19750.

Further reactions:
  Pyruvate <=> Phosphoenolpyruvate. ATP + Pyruvate + Orthophosphate <=> AMP + Phosphoenolpyruvate + Diphosphate (R00206, EC 2.7.9.1). Catalysed by pyruvate, orthophosphate dikinase: CDO52_20065.
  Phosphoenolpyruvate => Pyruvate. ATP + Pyruvate <=> ADP + Phosphoenolpyruvate (R00200, EC 2.7.1.40). Catalysed by pyruvate kinase: pyk (CDO52_12505).
  Acetate <=> Acetyl adenylate. ATP + Acetate <=> Diphosphate + Acetyl adenylate (R00316, EC 6.2.1.1). Catalysed by acetyl-CoA synthetase: CDO52_08385, CDO52_14980, acs (CDO52_03100).
  Acetyl adenylate <=> Acetyl-CoA. Acetyl adenylate + CoA <=> AMP + Acetyl-CoA (R00236, EC 6.2.1.1). Catalysed by acetyl-CoA synthetase: CDO52_08385, CDO52_14980, acs.
  Acetyl-CoA => Acetoacetyl-CoA. 2 Acetyl-CoA <=> CoA + Acetoacetyl-CoA (R00238, EC 2.3.1.9). Catalysed by acetyl-CoA C-acetyltransferase: CDO52_10805, CDO52_06585, CDO52_22765, CDO52_23030, CDO52_05245.
  Acetyl-CoA => (S)-Malate. (S)-Malate + CoA <=> Acetyl-CoA + H2O + Glyoxylate (R00472, EC 2.3.3.9). Catalysed by malate synthase: CDO52_09910.
  (S)-Malate <=> Pyruvate. (S)-Malate + NAD+ <=> Pyruvate + CO2 + NADH + H+ (R00214, EC 1.1.1.38). Catalysed by malate dehydrogenase (oxaloacetate-decarboxylating): CDO52_08200, CDO52_22980.
  Acetyl-CoA => Malonyl-CoA. ATP + Acetyl-CoA + HCO3- <=> ADP + Orthophosphate + Malonyl-CoA (R00742, EC 6.4.1.2). Catalysed by acetyl-CoA carboxylase biotin carboxyl carrier protein: CDO52_08125; acetyl-CoA/propionyl-CoA/long-chain acyl-CoA carboxylase, biotin carboxylase, biotin carboxyl carrier protein: CDO52_10865, CDO52_24520; acetyl-CoA/propionyl-CoA carboxylase carboxyl transferase subunit: CDO52_18605.
  Acetyl-CoA => alpha-Isopropylmalate. alpha-Isopropylmalate + CoA <=> Acetyl-CoA + 3-Methyl-2-oxobutanoic acid + H2O (R01213, EC 2.3.3.13). Catalysed by 2-isopropylmalate synthase: CDO52_22500, leuA (CDO52_20135).
  Phosphoenolpyruvate => Pyruvate. Nucleoside triphosphate + Pyruvate <=> NDP + Phosphoenolpyruvate (R02320, EC 2.7.1.40). Catalysed by pyruvate kinase: pyk.
  Oxaloacetate <=> Phosphoenolpyruvate. GTP + Oxaloacetate <=> GDP + Phosphoenolpyruvate + CO2 (R00431, EC 4.1.1.32). Catalysed by phosphoenolpyruvate carboxykinase (GTP): CDO52_06060.
  Oxaloacetate <=> Phosphoenolpyruvate. ITP + Oxaloacetate <=> IDP + Phosphoenolpyruvate + CO2 (R00726, EC 4.1.1.32). Catalysed by phosphoenolpyruvate carboxykinase (GTP): CDO52_06060.
  (S)-Malate <=> Fumarate. (S)-Malate <=> Fumarate + H2O (R01082, EC 4.2.1.2). Catalysed by fumarate hydratase, class II: aspA (CDO52_06735).
  (S)-Lactate => Acetate. (S)-Lactate + Oxygen <=> Acetate + CO2 + H2O (R00319, EC 1.13.12.4). Catalysed by lactate 2-monooxygenase: CDO52_13295.
  Acetaldehyde <=> Acetate. Acetaldehyde + NAD+ + H2O <=> Acetate + NADH + H+ (R00710, EC 1.2.1.3). Catalysed by aldehyde dehydrogenase (NAD+): CDO52_20410, CDO52_12240, CDO52_21160, CDO52_09380.
  Acetaldehyde <=> Acetate. Acetaldehyde + NADP+ + H2O <=> Acetate + NADPH + H+ (R00711, EC 1.2.1.-). Catalysed by aldehyde dehydrogenase: CDO52_14765.
  Ethanol <=> Acetaldehyde. Ethanol + NAD+ <=> Acetaldehyde + NADH + H+ (R00754, EC 1.1.1.1). Catalysed by S-(hydroxymethyl)glutathione dehydrogenase / alcohol dehydrogenase: CDO52_09375.
  (R)-S-Lactoylglutathione => (R)-Lactate. (R)-S-Lactoylglutathione + H2O <=> Glutathione + (R)-Lactate (R01736, EC 3.1.2.6). Catalysed by hydroxyacylglutathione hydrolase: CDO52_19235.

Name of this pathway: Pyruvate metabolism - Nocardiopsis gilva
KEGG pathway ngv00620
Class: Metabolism > Carbohydrate metabolism

Modules complete in this genome:
  Phosphate acetyltransferase-acetate kinase pathway, acetyl-CoA => acetate (M00579)
  CAM (Crassulacean acid metabolism), dark (M00168)
  Pyruvate oxidation, pyruvate => acetyl-CoA (M00307)
